Cellular respiration > oxidative phosphorylation > NADH dehydrogenase complex > non-core modules > carbonic anhydrase component (gamma-CA)
Chara braunii, MapMan bin assignment (PLAZA 5.0)

Identifier: 2.4.1.4.10
Parent bin: Cellular respiration > oxidative phosphorylation > NADH dehydrogenase complex > non-core modules

Genes assigned to this bin (1):
- CBR_g49
